Organism: Elaeis guineensis
Source: MapMan bin assignment (PLAZA 5.0)

Genes assigned to this bin (2):
- p5.00_sc00001_p0041
- p5.00_sc00039_p0119

MapMan bin: Phytohormone action > brassinosteroid > biosynthesis > steroid 3-dehydrogenase (CPD)
Identifier: 11.3.1.2
Parent bin: Phytohormone action > brassinosteroid > biosynthesis
